Carbohydrate-active enzymes of one genome, by CAZy family (locus or protein name [GenBank protein]).
Glycoside Hydrolases (GH) in 10 proteins; GlycosylTransferases (GT) in 37 proteins; Carbohydrate Esterases (CE) in 1 proteins; Carbohydrate-Binding Modules (CBM) in 5 proteins

GH3
  MAL04_11960 [UOG63091.1]
GH13
  MAL04_06890 [UOG65162.1]
GH18
  MAL04_15930 [UOG63695.1]
  MAL04_09435 [UOG62698.1]
GH23
  MAL04_19830 [UOG65817.1]
  MAL04_03895 [UOG64708.1]
GH42
  MAL04_00185 [UOG64119.1]
GH102
  MAL04_01535 [UOG64338.1]
GH171
  MAL04_10255 [UOG62823.1]
  MAL04_15880 [UOG63688.1]
GT2
  MAL04_07725 [UOG65310.1]
  MAL04_02875 [UOG64539.1]
  MAL04_07685 [UOG65302.1]
  MAL04_09980 [UOG62777.1]
  MAL04_07715 [UOG65308.1]
  MAL04_07320 [UOG65241.1]
  MAL04_07680 [UOG65301.1]
  MAL04_07690 [UOG65303.1]
  MAL04_16165 [UOG63734.1]
  MAL04_02800 [UOG64529.1]
  MAL04_10465 [UOG62854.1]
  MAL04_12480 [UOG63158.1]
  MAL04_07720 [UOG65309.1]
GT4
  MAL04_15550 [UOG63640.1]
  MAL04_01070 [UOG64259.1]
  MAL04_07635 [UOG65294.1]
  MAL04_02330 [UOG64459.1]
  MAL04_09015 [UOG65526.1]
  MAL04_01065 [UOG64258.1]
  MAL04_09600 [UOG62723.1]
  MAL04_18710 [UOG65884.1]
  MAL04_17955 [UOG64014.1]
GT9
  MAL04_09595 [UOG62722.1]
  MAL04_12410 [UOG63148.1]
GT19
  MAL04_13710 (LpxB) [UOG63349.1]
GT28
  MAL04_10170 [UOG62807.1]
GT30
  MAL04_06935 [UOG65170.1]
GT51
  MAL04_13180 [UOG63268.1]
  MAL04_09520 (PbpC) [UOG62712.1]
  MAL04_16990 [UOG63856.1]
  MAL04_04700 [UOG64832.1]
  MAL04_13920 [UOG63383.1]
GT119
  MAL04_06510 (RodA) [UOG65101.1]
  MAL04_10175 [UOG62808.1]
GTnc
  MAL04_07665 [UOG65298.1]
  MAL04_07565 [UOG65285.1]
  MAL04_07450 (fragment) [UOG65263.1]
CE11
  MAL04_09045 (LpxC) [UOG65608.1]
CBM50
  MAL04_01370 [UOG64313.1]
  MAL04_05305 [UOG64918.1]
  MAL04_17765 [UOG63980.1]
CBM50+CBM50
  MAL04_13930 [UOG63385.1]
CBMnc
  MAL04_08095 [UOG65368.1]

Together, these records describe Leptospira noguchii barbudensis.